Pathway: One carbon pool by folate - Allobaculum mucilyticum
KEGG pathway amuo00670
Organism: Allobaculum mucilyticum (Prokaryotes > Bacteria > other Bacillota > Allobaculum)
Genes are placed on KEGG's reference pathway by orthology. The organism may not use every step.
Class: Metabolism > Metabolism of cofactors and vitamins

C1-unit interconversion, prokaryotes (module M00140, complete in this genome):
Step 1: Tetrahydrofolate <=> 5,10-Methylenetetrahydrofolate. 5,10-Methylenetetrahydrofolate + Glycine + H2O <=> Tetrahydrofolate + L-Serine (R00945, EC 2.1.2.1). Catalysed by glycine hydroxymethyltransferase: KWG62_08460.
Step 2: 5,10-Methylenetetrahydrofolate <=> 5,10-Methenyltetrahydrofolate. 5,10-Methylenetetrahydrofolate + NADP+ <=> 5,10-Methenyltetrahydrofolate + NADPH (R01220, EC 1.5.1.5). Catalysed by methylenetetrahydrofolate dehydrogenase (NADP+) / methenyltetrahydrofolate cyclohydrolase: folD (KWG62_08530).
Step 3: 5,10-Methenyltetrahydrofolate <=> 10-Formyltetrahydrofolate. 5,10-Methenyltetrahydrofolate + H2O <=> 10-Formyltetrahydrofolate + H+ (R01655, EC 3.5.4.9). Catalysed by methylenetetrahydrofolate dehydrogenase (NADP+) / methenyltetrahydrofolate cyclohydrolase: folD.
Step 4: 10-Formyltetrahydrofolate <=> Tetrahydrofolate. Tetrahydrofolate + Formate + ATP <=> ADP + Orthophosphate + 10-Formyltetrahydrofolate (R00943, EC 6.3.4.3). Catalysed by formate--tetrahydrofolate ligase: KWG62_01585.

Further reactions:
L-Methionine => S-Adenosyl-L-methionine. Orthophosphate + Diphosphate + S-Adenosyl-L-methionine <=> ATP + L-Methionine + H2O (R00177, EC 2.5.1.6). Catalysed by S-adenosylmethionine synthetase: metK (KWG62_04000).
5-Methyltetrahydrofolate <=> Tetrahydrofolate. 5-Methyltetrahydrofolate + L-Homocysteine <=> Tetrahydrofolate + L-Methionine (R00946, EC 2.1.1.13). Catalysed by 5-methyltetrahydrofolate--homocysteine methyltransferase: KWG62_02400; methionine synthase / methylenetetrahydrofolate reductase (NADH): KWG62_02405.
5,10-Methylenetetrahydrofolate <=> Dihydrofolate. dUMP + 5,10-Methylenetetrahydrofolate <=> Dihydrofolate + dTMP (R02101, EC 2.1.1.45). Catalysed by thymidylate synthase: thyA (KWG62_01700).
Dihydrofolate <=> Tetrahydrofolate. Tetrahydrofolate + NAD+ <=> Dihydrofolate + NADH + H+ (R00936, EC 1.5.1.3). Catalysed by dihydrofolate reductase: KWG62_01695.
Dihydrofolate <=> Tetrahydrofolate. Tetrahydrofolate + NADP+ <=> Dihydrofolate + NADPH + H+ (R00939, EC 1.5.1.3). Catalysed by dihydrofolate reductase: KWG62_01695.
5,10-Methylenetetrahydrofolate => 5-Methyltetrahydrofolate. 5-Methyltetrahydrofolate + NAD+ <=> 5,10-Methylenetetrahydrofolate + NADH + H+ (R07168, EC 1.5.1.54). Catalysed by methionine synthase / methylenetetrahydrofolate reductase (NADH): KWG62_02405.
Folinic acid => 5,10-Methenyltetrahydrofolate. ATP + Folinic acid + H+ <=> ADP + Orthophosphate + 5,10-Methenyltetrahydrofolate (R02301, EC 6.3.3.2). Catalysed by 5-formyltetrahydrofolate cyclo-ligase: KWG62_02465.
5,10-Methenyltetrahydrofolate => Tetrahydrofolate. 5'-Phosphoribosylglycinamide + 5,10-Methenyltetrahydrofolate + H2O <=> 5'-Phosphoribosyl-N-formylglycinamide + Tetrahydrofolate (R04326, EC 2.1.2.2). Catalysed by phosphoribosylglycinamide formyltransferase 1: purN (KWG62_01600).
10-Formyltetrahydrofolate <=> Tetrahydrofolate. 10-Formyltetrahydrofolate + 5'-Phosphoribosylglycinamide <=> Tetrahydrofolate + 5'-Phosphoribosyl-N-formylglycinamide (R04325, EC 2.1.2.2). Catalysed by phosphoribosylglycinamide formyltransferase 1: purN.
10-Formyltetrahydrofolate <=> Tetrahydrofolate. 10-Formyltetrahydrofolate + 1-(5'-Phosphoribosyl)-5-amino-4-imidazolecarboxamide <=> Tetrahydrofolate + 1-(5'-Phosphoribosyl)-5-formamido-4-imidazolecarboxamide (R04560, EC 2.1.2.3). Catalysed by phosphoribosylaminoimidazolecarboxamide formyltransferase / IMP cyclohydrolase: purH (KWG62_01595).
Folate => Tetrahydrofolate. Tetrahydrofolate + 2 NAD+ <=> Folate + 2 NADH + 2 H+ (R00937, EC 1.5.1.3). Catalysed by dihydrofolate reductase: KWG62_01695.
Folate => Tetrahydrofolate. Tetrahydrofolate + 2 NADP+ <=> Folate + 2 NADPH + 2 H+ (R00940, EC 1.5.1.3). Catalysed by dihydrofolate reductase: KWG62_01695.
Folate <=> Dihydrofolate. Dihydrofolate + NAD+ <=> Folate + NADH + H+ (R02235, EC 1.5.1.3). Catalysed by dihydrofolate reductase: KWG62_01695.
Folate <=> Dihydrofolate. Dihydrofolate + NADP+ <=> Folate + NADPH + H+ (R02236, EC 1.5.1.3). Catalysed by dihydrofolate reductase: KWG62_01695.

Modules complete in this genome:
C1-unit interconversion, prokaryotes (M00140)
